Organism: Chlamydomonas reinhardtii
Source: MapMan bin assignment (MapMan 3, JGI v5.5)

Targeting (1):
- CHLRE_16g690200v5 (uncharacterized protein)

MapMan bin: mitochondrial electron transport / ATP synthesis > cytochrome c oxidase;transport > peptides and oligopeptides;protein
Parent bin: mitochondrial electron transport / ATP synthesis > cytochrome c oxidase;transport
Child terms with annotated genes: mitochondrial electron transport / ATP synthesis > cytochrome c oxidase;transport > peptides and oligopeptides;protein > targeting (1)
